CONE-ROD SYNAPTIC DISORDER SYNDROME, CONGENITAL NONPROGRESSIVE
Mus musculus, Rat Genome Database disease ontology annotations

A disease characterized by retinal and neurodevelopmental disease as well as occasional anomalies of glucose homeostasis. Patients exhibit low vision, photophobia, and nystagmus, and show an electronegative waveform in response to bright flash under dark adaptation on electroretinography, with severely reduced and delayed light-adapted responses. Neurodevelopmental features include poor to no language and autistic behaviors.

Identifier: DOID:9003893
Synonyms: congenital nonprogressive cone-rod synaptic disorder syndrome; CRSDS
Parent terms: is a cone-rod dystrophy; is a Neurodevelopmental Disorders
Evidence codes: ISO sequence orthology

Genes annotated directly (1):
- Rims2 (regulating synaptic membrane exocytosis 2): ISO from OMIM; ISO from ClinVar PMID:25741868
